IMP biosynthesis via de novo pathway in Gelidibacter gilvus

Class: Purine metabolism. Proteins placed by automatic annotation (unreviewed entries).

Sub-pathway: IMP from 5-formamido-1-(5-phospho-D-ribosyl)imidazole-4-carboxamide
Step 1 of 1: IMP cyclohydrolase (EC 3.5.4.10); phosphoribosylaminoimidazolecarboxamide formyltransferase (EC 2.1.2.3). Genes: purH (ESZ48_06960, A0A4Q0XH01)
  IMP + H2O = 5-formamido-1-(5-phospho-D-ribosyl)imidazole-4-carboxamide [RHEA:18445]
  (6R)-10-formyltetrahydrofolate + 5-amino-1-(5-phospho-beta-D-ribosyl)imidazole-4-carboxamide = 5-formamido-1-(5-phospho-D-ribosyl)imidazole-4-carboxamide + (6S)-5,6,7,8-tetrahydrofolate [RHEA:22192]

Sub-pathway: N(1)-(5-phospho-D-ribosyl)glycinamide from 5-phospho-alpha-D-ribose 1-diphosphate
Step 2 of 2: phosphoribosylamine--glycine ligase (EC 6.3.4.13). Genes: purD (ESZ48_01810, A0A4Q0XJU3)
  5-phospho-beta-D-ribosylamine + glycine + ATP = N(1)-(5-phospho-beta-D-ribosyl)glycinamide + ADP + phosphate + H(+) [RHEA:17453]

Sub-pathway: N(2)-formyl-N(1)-(5-phospho-D-ribosyl)glycinamide from N(1)-(5-phospho-D-ribosyl)glycinamide (10-formyl THF route)
Step 1 of 1: phosphoribosylglycinamide formyltransferase 1 (EC 2.1.2.2). Genes: ESZ48_01010 (A0A4V1LNC7)
  N(1)-(5-phospho-beta-D-ribosyl)glycinamide + (6R)-10-formyltetrahydrofolate = N(2)-formyl-N(1)-(5-phospho-beta-D-ribosyl)glycinamide + (6S)-5,6,7,8-tetrahydrofolate + H(+) [RHEA:15053]

Sub-pathway: 5-amino-1-(5-phospho-D-ribosyl)imidazole from N(2)-formyl-N(1)-(5-phospho-D-ribosyl)glycinamide
Step 1 of 2: phosphoribosylformylglycinamidine synthase (EC 6.3.5.3). Genes: purL (ESZ48_08970, A0A4Q0XFV7)
  N(2)-formyl-N(1)-(5-phospho-beta-D-ribosyl)glycinamide + L-glutamine + ATP + H2O = 2-formamido-N(1)-(5-O-phospho-beta-D-ribosyl)acetamidine + L-glutamate + ADP + phosphate + H(+) [RHEA:17129]
Step 2 of 2: phosphoribosylformylglycinamidine cyclo-ligase (EC 6.3.3.1). Genes: ESZ48_07375 (A0A4Q0XJT7)
  2-formamido-N(1)-(5-O-phospho-beta-D-ribosyl)acetamidine + ATP = 5-amino-1-(5-phospho-beta-D-ribosyl)imidazole + ADP + phosphate + H(+) [RHEA:23032]

Sub-pathway: 5-amino-1-(5-phospho-D-ribosyl)imidazole-4-carboxylate from 5-amino-1-(5-phospho-D-ribosyl)imidazole (N5-CAIR route)
Step 1 of 2: 5-(carboxyamino)imidazole ribonucleotide synthase (EC 6.3.4.18). Genes: purK (ESZ48_17695, A0A4Q0XBI2)
  5-amino-1-(5-phospho-beta-D-ribosyl)imidazole + hydrogencarbonate + ATP = 5-carboxyamino-1-(5-phospho-D-ribosyl)imidazole + ADP + phosphate + 2 H(+) [RHEA:19317]
Step 2 of 2: 5-(carboxyamino)imidazole ribonucleotide mutase (EC 5.4.99.18). Genes: purE (ESZ48_17690, A0A4Q0XBF9)
  5-carboxyamino-1-(5-phospho-D-ribosyl)imidazole + H(+) = 5-amino-1-(5-phospho-D-ribosyl)imidazole-4-carboxylate [RHEA:13193]

Sub-pathway: 5-amino-1-(5-phospho-D-ribosyl)imidazole-4-carboxamide from 5-amino-1-(5-phospho-D-ribosyl)imidazole-4-carboxylate
Step 1 of 2: phosphoribosylaminoimidazolesuccinocarboxamide synthase (EC 6.3.2.6). Genes: purC (ESZ48_06050, A0A4Q0XL36)
  5-amino-1-(5-phospho-D-ribosyl)imidazole-4-carboxylate + L-aspartate + ATP = (2S)-2-[5-amino-1-(5-phospho-beta-D-ribosyl)imidazole-4-carboxamido]succinate + ADP + phosphate + 2 H(+) [RHEA:22628]
Step 2 of 2: adenylosuccinate lyase (EC 4.3.2.2). Genes: ESZ48_09180 (A0A4Q0XH04)
  (2S)-2-[5-amino-1-(5-phospho-beta-D-ribosyl)imidazole-4-carboxamido]succinate = 5-amino-1-(5-phospho-beta-D-ribosyl)imidazole-4-carboxamide + fumarate [RHEA:23920]
  N(6)-(1,2-dicarboxyethyl)-AMP = fumarate + AMP [RHEA:16853]
